XMP biosynthesis via de novo pathway in Thermanaeromonas toyohensis ToBE

Class: Purine metabolism. Proteins placed by automatic annotation (unreviewed entries).

Sub-pathway: XMP from IMP
Step 1 of 1: IMP dehydrogenase (EC 1.1.1.205). Genes: guaB (SAMN00808754_1884, A0A1W1VW30)
  IMP + NAD(+) + H2O = XMP + NADH + H(+) [RHEA:11708]
